Phenylalanine, tyrosine and tryptophan biosynthesis in Corynebacterium haematomassiliense
Subsystem of 2754726.3 (emmamglass/ProbioticsAndWomensHealth), a genome-scale metabolic model of Corynebacterium haematomassiliense. It holds 18 reactions and 22 genes.
The model file names no subsystems; reactions are grouped by the subsystem or pathway that their identifiers have in BiGG, VMH, KEGG or MetaCyc, so a group may be only a fragment of its pathway.
Identifiers like ptp:RCA23_c30470 are KEGG genes, often of other species, which seem to stand in for this genome's matching genes.

1. Shikimate 5-Dehydrogenase, EC 1.1.1.25, 1.1.1.282
   Shikimate + NADP <=> 3-Dehydroshikimate + NADPH + H+  (cytosol)
   Genes: ptp:RCA23_c30470 or cuv:CUREI_06650

2. 3-DEHYDROQUINATE-DEHYDRATASE-RXN, EC 4.2.1.10
   5-Dehydroquinate <=> H2O + 3-Dehydroshikimate  (cytosol)
   Genes: cuv:CUREI_06625

3. L-Arogenate hydro-lyase (decarboxylating), EC 4.2.1.51, 4.2.1.91
   Pretyrosine + H+ => H2O + CO2 + L-Phenylalanine  (cytosol)
   Genes: pbc:CD58_13905 or cgv:CGLAU_11575 or svc:STVA_04140

4. Dahpsyn-Rxn.N, EC 2.5.1.54, 4.1.2.15
   H2O + Phosphoenolpyruvate + D-Erythrose4-phosphate => DAHP + Phosphate  (cytosol)
   Genes: cuv:CUREI_07990

5. 3-Dehydroquinate-Synthase-Rxn.D, EC 4.2.3.4
   DAHP => Phosphate + 5-Dehydroquinate  (cytosol)
   Genes: cuv:CUREI_06630

6. ATP:shikimate 3-phosphotransferase, EC 2.7.1.71
   ATP + Shikimate <=> 3-phosphoshikimate + ADP + H+  (cytosol)
   Genes: cuv:CUREI_06635

7. 3-Phosphoshikimate 1-Carboxyvinyltransferase, EC 2.5.1.19
   Phosphoenolpyruvate + 3-phosphoshikimate => Phosphate + 5-O--1-Carboxyvinyl-3-phosphoshikimate  (cytosol)
   Genes: cuv:CUREI_02485

8. Chorismate Synthase, EC 4.2.3.5
   5-O--1-Carboxyvinyl-3-phosphoshikimate => Chorismate + Phosphate  (cytosol)
   Genes: cuv:CUREI_06640 or brv:CFK39_00005

9. ANS, EC 4.1.3.27
   L-Glutamine + Chorismate => Anthranilate + Pyruvate + L-Glutamate + H+  (cytosol)
   Genes: cuv:CUREI_11280 or cuv:CUREI_11285

10. ANPRT, EC 2.4.2.18
   Anthranilate + PRPP => N-5-phosphoribosyl-anthranilate + PPi + H+  (cytosol)
   Genes: daa:AKL17_1428 or cuv:CUREI_11290

11. Pra Isomerase, EC 5.3.1.24
   N-5-phosphoribosyl-anthranilate <=> 1-(2-carboxyphenylamino)-1-deoxyribulose 5-phosphate  (cytosol)
   Genes: cuv:CUREI_11295

12. 1-(2-Carboxyphenylamino)-1-deoxy-D-ribulose-5-phosphate, EC 4.1.1.48
   1-(2-carboxyphenylamino)-1-deoxyribulose 5-phosphate + H+ => H2O + CO2 + Indoleglycerol phosphate  (cytosol)
   Genes: cuv:CUREI_07700 or cuv:CUREI_11295

13. (1S,2R)-1-C-(Indol-3-Yl)Glycerol 3-Phosphate D-Glyceraldehyde-3-Phosphate-Lyase, EC 4.1.2.8, 4.2.1.20
   Indoleglycerol phosphate <=> Glyceraldehyde3-phosphate + indol  (cytosol)
   Genes: cuv:CUREI_11305 or cuv:CUREI_11300

14. L-Serine hydro-lyase (adding indoleglycerol-phosphate), EC 4.2.1.122, 4.2.1.20
   L-Serine + indol => L-Tryptophan + H2O  (cytosol)
   Genes: cuv:CUREI_11305 or cuv:CUREI_11300

15. Chorismate Pyruvate-Lyase (Amino-Accepting; Anthranilate-Forming), EC 4.1.3.27
   NH3 + Chorismate => H2O + Pyruvate + H+ + Anthranilate  (cytosol)
   Genes: cuv:CUREI_11280 or cuv:CUREI_11285

16. Chorismate Mutase, EC 5.4.99.5
   Chorismate => Prephenate  (cytosol)
   Genes: cuv:CUREI_03645

17. Prephenate Dehydratase, EC 4.2.1.51, 4.2.1.91
   Prephenate + H+ => H2O + CO2 + Phenylpyruvate  (cytosol)
   Genes: pbc:CD58_13905 or cgv:CGLAU_11575 or svc:STVA_04140

18. Prephenate Dehydrogenase, EC 1.3.1.12
   NAD + Prephenate => NADH + CO2 + p-hydroxyphenylpyruvate  (cytosol)
   Genes: cuv:CUREI_00505

Genes: cuv:CUREI_11305, cuv:CUREI_11300, ptp:RCA23_c30470, cuv:CUREI_06650, pbc:CD58_13905, cgv:CGLAU_11575, svc:STVA_04140, cuv:CUREI_07700, cuv:CUREI_11295, cuv:CUREI_06640, brv:CFK39_00005, cuv:CUREI_11280, cuv:CUREI_11285, cuv:CUREI_03645, cuv:CUREI_06625, cuv:CUREI_07990, daa:AKL17_1428, cuv:CUREI_11290, cuv:CUREI_00505, cuv:CUREI_06635, cuv:CUREI_06630, cuv:CUREI_02485